Organism: Lactuca sativa
Source: MapMan bin assignment (PLAZA 5.0)

ER (ERQC) machinery (27):
Lsat_1_v5_gn_1_12180, Lsat_1_v5_gn_1_127621, Lsat_1_v5_gn_1_29981, Lsat_1_v5_gn_1_32141, Lsat_1_v5_gn_2_108740, Lsat_1_v5_gn_2_18081, Lsat_1_v5_gn_3_36561, Lsat_1_v5_gn_4_1741, Lsat_1_v5_gn_4_59541, Lsat_1_v5_gn_4_85441, Lsat_1_v5_gn_4_87041, Lsat_1_v5_gn_5_130141, Lsat_1_v5_gn_5_130581, Lsat_1_v5_gn_5_191561, Lsat_1_v5_gn_5_67540, Lsat_1_v5_gn_5_8201, Lsat_1_v5_gn_5_9501, Lsat_1_v5_gn_6_11200, Lsat_1_v5_gn_7_17720, Lsat_1_v5_gn_7_17740, Lsat_1_v5_gn_7_17780, Lsat_1_v5_gn_7_17820, Lsat_1_v5_gn_7_27241, Lsat_1_v5_gn_8_100801, Lsat_1_v5_gn_9_118481,
Lsat_1_v5_gn_9_122580, Lsat_1_v5_gn_9_122640

Ribosome-associated chaperone activities (13):
Lsat_1_v5_gn_0_39541, Lsat_1_v5_gn_0_9821, Lsat_1_v5_gn_2_134881, Lsat_1_v5_gn_3_22761, Lsat_1_v5_gn_4_111021, Lsat_1_v5_gn_5_158101, Lsat_1_v5_gn_5_158540, Lsat_1_v5_gn_5_158561, Lsat_1_v5_gn_5_161741, Lsat_1_v5_gn_5_22480, Lsat_1_v5_gn_6_76300, Lsat_1_v5_gn_8_4841, Lsat_1_v5_gn_8_83841

Mitochondrial Hsp70 chaperone system (8):
Lsat_1_v5_gn_9_92001, Lsat_1_v5_gn_7_36181, Lsat_1_v5_gn_4_46221, Lsat_1_v5_gn_5_2460, Lsat_1_v5_gn_9_113681, Lsat_1_v5_gn_8_96821, Lsat_1_v5_gn_9_74901, Lsat_1_v5_gn_5_110901

Plastidial Hsp70 chaperone system (9):
Lsat_1_v5_gn_5_78461, Lsat_1_v5_gn_7_82060, Lsat_1_v5_gn_8_85320, Lsat_1_v5_gn_6_112621, Lsat_1_v5_gn_6_111081, Lsat_1_v5_gn_9_119760, Lsat_1_v5_gn_5_131441, Lsat_1_v5_gn_5_104601, Lsat_1_v5_gn_5_108120

Cytosolic Hsp70 chaperone system (32):
Lsat_1_v5_gn_9_22920 Lsat_1_v5_gn_8_78100 Lsat_1_v5_gn_8_15681 Lsat_1_v5_gn_6_97261 Lsat_1_v5_gn_7_91540 Lsat_1_v5_gn_8_78500 Lsat_1_v5_gn_2_105960 Lsat_1_v5_gn_9_18801 Lsat_1_v5_gn_2_133260 Lsat_1_v5_gn_9_34700 Lsat_1_v5_gn_5_150421 Lsat_1_v5_gn_4_173400 Lsat_1_v5_gn_9_37481 Lsat_1_v5_gn_5_154881 Lsat_1_v5_gn_5_89440 Lsat_1_v5_gn_6_7240 Lsat_1_v5_gn_3_131160 Lsat_1_v5_gn_9_108061 Lsat_1_v5_gn_8_78000 Lsat_1_v5_gn_8_78021 Lsat_1_v5_gn_9_81121 Lsat_1_v5_gn_2_106121 Lsat_1_v5_gn_9_34760 Lsat_1_v5_gn_8_25721 Lsat_1_v5_gn_9_65381
Lsat_1_v5_gn_8_101341 Lsat_1_v5_gn_8_78141 Lsat_1_v5_gn_5_18441 Lsat_1_v5_gn_9_54500 Lsat_1_v5_gn_8_7520 Lsat_1_v5_gn_2_116640 Lsat_1_v5_gn_4_9441

Hsp90 chaperone system (18):
Lsat_1_v5_gn_1_5380, Lsat_1_v5_gn_1_56061, Lsat_1_v5_gn_1_94280, Lsat_1_v5_gn_2_131360, Lsat_1_v5_gn_2_131520, Lsat_1_v5_gn_3_126681, Lsat_1_v5_gn_4_20860, Lsat_1_v5_gn_7_85560, Lsat_1_v5_gn_8_30781, Lsat_1_v5_gn_8_6441, Lsat_1_v5_gn_8_6561, Lsat_1_v5_gn_9_104581, Lsat_1_v5_gn_9_119180, Lsat_1_v5_gn_9_42641, Lsat_1_v5_gn_9_42661, Lsat_1_v5_gn_9_880, Lsat_1_v5_gn_9_89121, Lsat_1_v5_gn_9_89140

Hsp60 chaperone system (17):
Lsat_1_v5_gn_1_35540, Lsat_1_v5_gn_1_63701, Lsat_1_v5_gn_1_78401, Lsat_1_v5_gn_2_39021, Lsat_1_v5_gn_2_50361, Lsat_1_v5_gn_2_63681, Lsat_1_v5_gn_2_99661, Lsat_1_v5_gn_2_99701, Lsat_1_v5_gn_4_130381, Lsat_1_v5_gn_4_37181, Lsat_1_v5_gn_4_38520, Lsat_1_v5_gn_5_134540, Lsat_1_v5_gn_6_63121, Lsat_1_v5_gn_7_62041, Lsat_1_v5_gn_8_37600, Lsat_1_v5_gn_8_44661, Lsat_1_v5_gn_9_11221

SmallHsp holdase chaperone activities (29):
Lsat_1_v5_gn_2_28000, Lsat_1_v5_gn_9_82001, Lsat_1_v5_gn_2_28080, Lsat_1_v5_gn_9_81920, Lsat_1_v5_gn_7_108120, Lsat_1_v5_gn_5_136741, Lsat_1_v5_gn_2_28100, Lsat_1_v5_gn_8_72460, Lsat_1_v5_gn_3_481, Lsat_1_v5_gn_5_171121, Lsat_1_v5_gn_1_33281, Lsat_1_v5_gn_7_17661, Lsat_1_v5_gn_7_60240, Lsat_1_v5_gn_7_61041, Lsat_1_v5_gn_7_61001, Lsat_1_v5_gn_6_91340, Lsat_1_v5_gn_7_60201, Lsat_1_v5_gn_2_120081, Lsat_1_v5_gn_5_168220, Lsat_1_v5_gn_4_59740, Lsat_1_v5_gn_8_4541, Lsat_1_v5_gn_8_72420, Lsat_1_v5_gn_7_61061, Lsat_1_v5_gn_2_120060, Lsat_1_v5_gn_8_130841,
Lsat_1_v5_gn_3_65081, Lsat_1_v5_gn_2_28120, Lsat_1_v5_gn_2_120040, Lsat_1_v5_gn_7_61081

MapMan bin: Protein homeostasis > protein quality control
Identifier: 19.1
Parent bin: Protein homeostasis
Child terms with annotated genes: Protein homeostasis > protein quality control > ER Quality Control (ERQC) machinery (27); Protein homeostasis > protein quality control > ribosome-associated chaperone activities (13); Protein homeostasis > protein quality control > mitochondrial Hsp70 chaperone system (8); Protein homeostasis > protein quality control > plastidial Hsp70 chaperone system (9); Protein homeostasis > protein quality control > cytosolic  Hsp70 chaperone system (32); Protein homeostasis > protein quality control > Hsp90 chaperone system (18); Protein homeostasis > protein quality control > Hsp60 chaperone system (17); Protein homeostasis > protein quality control > smallHsp holdase chaperone activities (29)
